Coq8b
Organism: Mus musculus (translated from human by orthology)
Identifier: E9QLB8

Regulation collected from pathway and interaction resources:
- Ar (Androgen receptor) regulates transcription of Coq8b [HTRIdb; PMID 20610535]
- Stat1 regulates transcription of Coq8b [ENCODE-proximal, PAZAR; PMID 17558387]